Organism: Gardnerella vaginalis. Proteins placed by automatic annotation (unreviewed entries).

Member: thymidylate synthase (EC 2.1.1.45). Genes: thyA (AXE76_00090, A0A3E1INX2)
  dUMP + (6R)-5,10-methylene-5,6,7,8-tetrahydrofolate = 7,8-dihydrofolate + dTMP [RHEA:12104]

Pathway: dTTP biosynthesis (pyrimidine metabolism) in Gardnerella vaginalis.
